Organism: Acinetobacter puyangensis. Proteins placed by automatic annotation (unreviewed entries).

Sub-pathway: menaquinol from 1,4-dihydroxy-2-naphthoate
Step 2 of 2: demethylmenaquinone methyltransferase (EC 2.1.1.163); 2-methoxy-6-polyprenyl-1,4-benzoquinol methylase (EC 2.1.1.201). Genes: ubiE (SAMN05421731_10199, A0A240E5C3)
  a 2-demethylmenaquinol + S-adenosyl-L-methionine = a menaquinol + S-adenosyl-L-homocysteine + H(+) [RHEA:42640]
  a 2-methoxy-6-(all-trans-polyprenyl)benzene-1,4-diol + S-adenosyl-L-methionine = a 5-methoxy-2-methyl-3-(all-trans-polyprenyl)benzene-1,4-diol + S-adenosyl-L-homocysteine + H(+) [RHEA:28286]

Pathway: menaquinone biosynthesis (quinol/quinone metabolism) in Acinetobacter puyangensis.
